Organism: Bartonella ancashensis. Proteins placed by automatic annotation (unreviewed entries).

Sub-pathway: nicotinate D-ribonucleotide from nicotinate
Step 1 of 1: nicotinate phosphoribosyltransferase (EC 6.3.4.21). Genes: pncB (PU02_0531, A0A0M3T2U5)
  5-phospho-alpha-D-ribose 1-diphosphate + nicotinate + ATP + H2O = nicotinate beta-D-ribonucleotide + ADP + phosphate + diphosphate [RHEA:36163]

Sub-pathway: deamido-NAD(+) from nicotinate D-ribonucleotide
Step 1 of 1: nicotinate-nucleotide adenylyltransferase (EC 2.7.7.18). Genes: nadD (PU02_1331, A0A0M3T3A4)
  nicotinate beta-D-ribonucleotide + ATP + H(+) = deamido-NAD(+) + diphosphate [RHEA:22860]

Sub-pathway: NAD(+) from deamido-NAD(+) (L-Gln route)
Step 1 of 1: NAD(+) synthase (glutamine-hydrolyzing) (EC 6.3.5.1). Genes: nadE (PU02_1063, A0A0M4LKA7)
  deamido-NAD(+) + L-glutamine + ATP + H2O = L-glutamate + AMP + diphosphate + NAD(+) + H(+) [RHEA:24384]

Pathway: NAD(+) biosynthesis (cofactor biosynthesis) in Bartonella ancashensis.
